Malonyl-CoA biosynthesis in Nocardia colli

Class: Lipid metabolism. Proteins placed by automatic annotation (unreviewed entries).

Other members. Genes: F3087_26110 (A0A5N0EA39)
